Araha.3286s0004 targets
Arabidopsis halleri, PlantRegMap

Method: promoter motif matches that lie in conserved elements or pass the FunTFBS conservation filter

Targets with a functional binding site (FunTFBS) (5):
Araha.12632s0013, Araha.4737s0002, Araha.4737s0003, Araha.5006s0013, Araha.5006s0014

Targets with a motif in a conserved element (43):
Araha.0881s0006, Araha.0368s0006, Araha.18319s0003, Araha.10736s0007, Araha.0881s0005, Araha.7942s0007, Araha.0879s0007, Araha.25089s0001, Araha.15521s0016, Araha.4940s0006, Araha.1132s0001, Araha.29156s0002, Araha.2161s0002, Araha.0661s0010, Araha.43717s0001, Araha.2161s0001, Araha.14221s0003, Araha.6213s0006, Araha.12666s0016, Araha.5382s0003, Araha.20392s0007, Araha.2597s0021, Araha.12364s0001, Araha.10499s0001, Araha.1388s0005,
Araha.20874s0001, Araha.9057s0002, Araha.38036s0001, Araha.1388s0002, Araha.2389s0013, Araha.12057s0002, Araha.12033s0002, Araha.7894s0005, Araha.5099s0007, Araha.3515s0005, Araha.0070s0004, Araha.6729s0001, Araha.0439s0012, Araha.9429s0001, Araha.1403s0002, Araha.1906s0009, Araha.3105s0036, Araha.3595s0004
